Pathway: Alanine, aspartate and glutamate metabolism - Herbiconiux sp. L3-i23
KEGG pathway heh00250
Organism: Herbiconiux sp. L3-i23 (Prokaryotes > Bacteria > Actinomycetota > Herbiconiux)
Derived from the reference map by orthology, which does not show that the pathway is active here.
Class: Metabolism > Amino acid metabolism

## GABA (gamma-Aminobutyrate) shunt (module M00027, partly present)
Step 1: L-Glutamate => 4-Aminobutanoate. Reaction R00261. No gene is listed for this step.
Step 2: 4-Aminobutanoate <=> Succinate semialdehyde. 4-Aminobutanoate + 2-Oxoglutarate <=> Succinate semialdehyde + L-Glutamate (R01648, EC 2.6.1.19). Catalysed by 4-aminobutyrate aminotransferase / (S)-3-amino-2-methylpropionate transaminase / 5-aminovalerate transaminase: gabT (L3i23_08150).
Step 3: Succinate semialdehyde => Succinate. Succinate semialdehyde + NAD+ + H2O <=> Succinate + NADH + H+ (R00713, EC 1.2.1.16). Catalysed by succinate-semialdehyde dehydrogenase / glutarate-semialdehyde dehydrogenase: L3i23_03180, davD (L3i23_27640). Alternatively: Succinate semialdehyde + NADP+ + H2O <=> Succinate + NADPH + H+ (R00714, EC 1.2.1.16, 1.2.1.79). Catalysed by succinate-semialdehyde dehydrogenase / glutarate-semialdehyde dehydrogenase: L3i23_03180, davD.

## Further reactions
- L-Glutamate <=> Ammonia + 2-Oxoglutarate. L-Glutamate + NADP+ + H2O <=> 2-Oxoglutarate + Ammonia + NADPH + H+ (R00248, EC 1.4.1.13). Catalysed by glutamate synthase (NADPH) large chain: L3i23_15320; glutamate synthase (NADPH) small chain: gltD (L3i23_15310).
- L-Glutamine + 2-Oxoglutarate => L-Glutamate. 2 L-Glutamate + NADP+ <=> L-Glutamine + 2-Oxoglutarate + NADPH + H+ (R00114, EC 1.4.1.13). Catalysed by glutamate synthase (NADPH) large chain: L3i23_15320; glutamate synthase (NADPH) small chain: gltD.
- L-Glutamate => L-Glutamine. ATP + L-Glutamate + Ammonia <=> ADP + Orthophosphate + L-Glutamine (R00253, EC 6.3.1.2). Catalysed by glutamine synthetase: L3i23_16780, L3i23_16820.
- L-Glutamine => Ammonia + L-Glutamate. L-Glutamine + H2O <=> L-Glutamate + Ammonia (R00256, EC 3.5.1.2, 6.3.5.5). Catalysed by carbamoyl-phosphate synthase large subunit: carB (L3i23_15550); carbamoyl-phosphate synthase small subunit: carA (L3i23_15560); phosphoribosylformylglycinamidine synthase subunit PurQ / glutaminase: purQ (L3i23_28540).
- L-Glutamine => Carbamoyl phosphate. 2 ATP + L-Glutamine + HCO3- + H2O <=> 2 ADP + Orthophosphate + L-Glutamate + Carbamoyl phosphate (R00575, EC 6.3.5.5). Catalysed by carbamoyl-phosphate synthase large subunit: carB; carbamoyl-phosphate synthase small subunit: carA.
- L-Glutamine => D-Glucosamine 6-phosphate. L-Glutamine + D-Fructose 6-phosphate <=> L-Glutamate + D-Glucosamine 6-phosphate (R00768, EC 2.6.1.16). Catalysed by glutamine---fructose-6-phosphate transaminase (isomerizing): glmD (L3i23_19450), glmS (L3i23_26140).
- L-Glutamine => 5-Phosphoribosylamine. 5-Phosphoribosylamine + Diphosphate + L-Glutamate <=> L-Glutamine + 5-Phospho-alpha-D-ribose 1-diphosphate + H2O (R01072, EC 2.4.2.14). Catalysed by amidophosphoribosyltransferase: purF (L3i23_28370).
- (S)-1-Pyrroline-5-carboxylate <=> L-Glutamate. (S)-1-Pyrroline-5-carboxylate + NAD+ + 2 H2O <=> L-Glutamate + NADH + H+ (R00707, EC 1.2.1.88). Catalysed by RHH-type transcriptional regulator, proline utilization regulon repressor / proline dehydrogenase / delta 1-pyrroline-5-carboxylate dehydrogenase: L3i23_00770.
- (S)-1-Pyrroline-5-carboxylate <=> L-Glutamate. (S)-1-Pyrroline-5-carboxylate + NADP+ + 2 H2O <=> L-Glutamate + NADPH + H+ (R00708, EC 1.2.1.88). Catalysed by RHH-type transcriptional regulator, proline utilization regulon repressor / proline dehydrogenase / delta 1-pyrroline-5-carboxylate dehydrogenase: L3i23_00770.
- Pyruvate => L-Alanine. L-Alanine + NAD+ + H2O <=> Pyruvate + Ammonia + NADH + H+ (R00396, EC 1.4.1.1). Catalysed by alanine dehydrogenase: ald (L3i23_11160).
- L-Aspartate <=> Oxaloacetate. L-Aspartate + 2-Oxoglutarate <=> Oxaloacetate + L-Glutamate (R00355, EC 2.6.1.1). Catalysed by aspartate aminotransferase: L3i23_01680.
- L-Asparagine => L-Aspartate. L-Asparagine + H2O <=> L-Aspartate + Ammonia (R00485, EC 3.5.1.1). Catalysed by L-asparaginase: ansA (L3i23_07570).
- L-Aspartate => Fumarate. L-Aspartate <=> Fumarate + Ammonia (R00490, EC 4.3.1.1). Catalysed by aspartate ammonia-lyase: aspA (L3i23_08970).
- L-Aspartate => N6-(1,2-Dicarboxyethyl)-AMP. GTP + IMP + L-Aspartate <=> GDP + Orthophosphate + N6-(1,2-Dicarboxyethyl)-AMP (R01135, EC 6.3.4.4). Catalysed by adenylosuccinate synthase: purA (L3i23_28670), L3i23_22710.
- N6-(1,2-Dicarboxyethyl)-AMP => Fumarate. N6-(1,2-Dicarboxyethyl)-AMP <=> Fumarate + AMP (R01083, EC 4.3.2.2). Catalysed by adenylosuccinate lyase: L3i23_29600.
- L-Aspartate => N-Carbamoyl-L-aspartate. Carbamoyl phosphate + L-Aspartate <=> Orthophosphate + N-Carbamoyl-L-aspartate (R01397, EC 2.1.3.2). Catalysed by aspartate carbamoyltransferase catalytic subunit: pyrB (L3i23_15590).
- L-Aspartate => N-(L-Arginino)succinate. ATP + L-Citrulline + L-Aspartate <=> AMP + Diphosphate + N-(L-Arginino)succinate (R01954, EC 6.3.4.5). Catalysed by argininosuccinate synthase: argG (L3i23_14480).
- N-(L-Arginino)succinate => Fumarate. N-(L-Arginino)succinate <=> Fumarate + L-Arginine (R01086, EC 4.3.2.1). Catalysed by argininosuccinate lyase: argH (L3i23_10250).
